A KEGG organism pathway
Organism: Pyrobaculum oguniense (Prokaryotes > Archaea > Thermoproteota > Pyrobaculum)
Genes are placed on KEGG's reference pathway by orthology. The organism may not use every step.

Genes:
- Pogu_1412: Exonuclease [K02342; EC 2.7.7.7]
- Pogu_0243: hypothetical protein [K02316; EC 2.7.7.101]
- Pogu_2089: ribonuclease H, mammalian HI/archaeal HII subfamily [K03470; EC 3.1.26.4]
- Pogu_0246: DNA polymerase (pol2) [K02319; EC 2.7.7.7]
- Pogu_1534: DNA polymerase elongation subunit (family B) [K02319; EC 2.7.7.7]
- Pogu_2206: DNA-directed DNA polymerase
- Pogu_2376: putative ATPase involved in replication control, Cdc46/Mcm family [K10726; EC 5.6.2.3]
- Pogu_0344: DNA primase, eukaryotic-type, small subunit, putative [K02683; EC 2.7.7.102]
- Pogu_0211: Eukaryotic-type DNA primase, large subunit [K18882]
- Pogu_0343: proliferating cell nuclear antigen (pcna) [K04802]
- Pogu_2503: DNA polymerase sliding clamp subunit (PCNA-like) [K04802]
- Pogu_0284: DNA polymerase III, gamma/tau subunits [K04801]

This pathway is DNA replication - Pyrobaculum oguniense.
KEGG pathway pog03030
Class: Genetic Information Processing > Replication and repair
